Organism: Modestobacter italicus. Proteins placed by automatic annotation (unreviewed entries).

Member: 5-amino-6-(D-ribitylamino)uracil--L-tyrosine 4-hydroxyphenyl transferase (EC 2.5.1.147); 7,8-didemethyl-8-hydroxy-5-deazariboflavin synthase (EC 4.3.1.32). Genes: fbiC (MODMU_1466, I4EU52)
  5-amino-6-(D-ribitylamino)uracil + L-tyrosine + S-adenosyl-L-methionine = 5-amino-5-(4-hydroxybenzyl)-6-(D-ribitylimino)-5,6-dihydrouracil + 2-iminoacetate + 5'-deoxyadenosine + L-methionine + H(+) [RHEA:55200]
  5-amino-5-(4-hydroxybenzyl)-6-(D-ribitylimino)-5,6-dihydrouracil + S-adenosyl-L-methionine = 7,8-didemethyl-8-hydroxy-5-deazariboflavin + 5'-deoxyadenosine + L-methionine + NH4(+) + H(+) [RHEA:55204]

Pathway: coenzyme F0 biosynthesis (cofactor biosynthesis) in Modestobacter italicus.
